EMBL GEMs Thalassobius aestuarii DSM 15283: Folate Metabolism
Organism: Thalassobius aestuarii DSM 15283
11 reactions and 14 genes.
The model file names no subsystems; reactions are grouped by the subsystem or pathway that their identifiers have in BiGG, VMH, KEGG or MetaCyc, so a group may be only a fragment of its pathway.

1. Formate-tetrahydrofolate ligase, EC 6.3.4.3
   ATP + Formate + 5,6,7,8-Tetrahydrofolate -> 10-Formyltetrahydrofolate + ADP + Phosphate  (cytosol)
   Genes: WP_093089995.1 or WP_093089997.1

2. Methenyltetrahydrofolate cyclohydrolase, EC 3.5.4.9
   H2O + 5,10-Methenyltetrahydrofolate <-> 10-Formyltetrahydrofolate + H+  (cytosol)
   Genes: WP_093089994.1 or WP_093089995.1 or WP_093089997.1

3. Glycolaldehyde dehydrogenase, EC 1.2.1.21
   Glycolaldehyde + H2O + NAD+ -> Glycolate + 2 H+ + NADH  (cytosol)
   Genes: WP_093093542.1 or WP_093094629.1 or WP_093094677.1

4. Glycine Cleavage System, EC 2.1.2.10
   Glycine + NAD+ + 5,6,7,8-Tetrahydrofolate -> CO2 + 5,10-Methylenetetrahydrofolate + NADH + Ammonium  (cytosol)
   Genes: WP_093090067.1 and WP_093090068.1 and WP_093093804.1 and WP_093094804.1

5. Methylenetetrahydrofolate dehydrogenase (NADP), EC 1.5.1.5
   5,10-Methylenetetrahydrofolate + NADP+ <-> 5,10-Methenyltetrahydrofolate + NADPH  (cytosol)
   Genes: WP_093089994.1 or WP_093089995.1

6. Tetrahydrofolate aminomethyltransferase, EC 2.1.2.10
   H2O + 5,10-Methenyltetrahydrofolate -> 5-Formyltetrahydrofolate + H+  (cytosol)
   Genes: WP_093095252.1

7. Aminomethyltransferase, EC 2.1.2.10
   5-Formyltetrahydrofolate + H+ -> H2O + 5,10-Methenyltetrahydrofolate  (cytosol)
   Genes: WP_093093804.1 or WP_093094809.1

8. 5 formethyltetrahydrofolate cyclo ligase, EC 6.3.3.2
   5-Formyltetrahydrofolate + ATP -> ADP + 5,10-Methenyltetrahydrofolate + Phosphate  (cytosol)
   Genes: WP_093094809.1

9. Methylenetetrahydrofolate dehydrogenase  NAD, EC 1.5.1.15
   5,10-Methylenetetrahydrofolate + NAD+ -> 5,10-Methenyltetrahydrofolate + NADH  (cytosol)
   Genes: WP_093089995.1 or WP_093090252.1

10. 5,10-methylenetetrahydrofolate reductase (NADH), EC 1.5.1.20
   2 H+ + 5,10-Methylenetetrahydrofolate + NADH -> 5-Methyltetrahydrofolate + NAD+  (cytosol)
   Genes: WP_093093264.1

11. 5,10-methylenetetrahydrofolate reductase (NADH), EC 1.5.1.20
   H+ + 5,10-Methylenetetrahydrofolate + NADH -> 5-Methyltetrahydrofolate + NAD+  (cytosol)
   Genes: WP_093093264.1

Genes: WP_093093804.1, WP_093094809.1, WP_093089995.1, WP_093089997.1, WP_093093542.1, WP_093094629.1, WP_093094677.1, WP_093090067.1, WP_093090068.1, WP_093094804.1, WP_093089994.1, WP_093090252.1, WP_093093264.1, WP_093095252.1